Organism: Kribbella jejuensis. Proteins placed by automatic annotation (unreviewed entries).

Sub-pathway: IMP from hypoxanthine
Step 1 of 1: hypoxanthine phosphoribosyltransferase (EC 2.4.2.8). Genes: FB475_2457 (A0A542ESJ6)
  IMP + diphosphate = hypoxanthine + 5-phospho-alpha-D-ribose 1-diphosphate [RHEA:17973]
  GMP + diphosphate = guanine + 5-phospho-alpha-D-ribose 1-diphosphate [RHEA:25424]

Pathway: IMP biosynthesis via salvage pathway (purine metabolism) in Kribbella jejuensis.
